A KEGG organism pathway
Organism: Capra hircus (goat) (Eukaryotes > Animals > Mammals > Artiodactyla)
The steps and any description are KEGG's general ones. This genome's genes are matched to them by orthology.

## Reaction sequence 1 (genes listed for only part of it)
1) L-Aspartate => Iminoaspartate. L-Aspartate + NAD+ <=> Iminoaspartate + NADH + H+ (R07410, EC 1.4.1.21). Catalysed by aspartate dehydrogenase: ASPDH (102176455). Alternatively: L-Aspartate + NADP+ <=> Iminoaspartate + NADPH + H+ (R07407, EC 1.4.1.21). Catalysed by aspartate dehydrogenase: ASPDH.
2) Iminoaspartate => Quinolinate. Reaction R04292. No gene is listed for this step.
3) Quinolinate => Nicotinate D-ribonucleotide. Nicotinate D-ribonucleotide + Diphosphate + CO2 <=> Quinolinate + 5-Phospho-alpha-D-ribose 1-diphosphate (R03348, EC 2.4.2.19). Catalysed by nicotinate-nucleotide pyrophosphorylase (carboxylating): QPRT (102169244).
4) Nicotinate D-ribonucleotide <=> Deamino-NAD+. ATP + Nicotinate D-ribonucleotide <=> Diphosphate + Deamino-NAD+ (R03005, EC 2.7.7.1, 2.7.7.18). Catalysed by nicotinamide mononucleotide adenylyltransferase: NMNAT2 (102170807), NMNAT1 (102172286), NMNAT3 (102183641).
5) Deamino-NAD+ => NAD+. ATP + Deamino-NAD+ + L-Glutamine + H2O <=> AMP + Diphosphate + NAD+ + L-Glutamate (R00257, EC 6.3.5.1). Catalysed by NAD+ synthase (glutamine-hydrolysing): NADSYN1 (102172129).

## Further reactions
Nicotinate D-ribonucleotide <=> Nicotinate. Nicotinate D-ribonucleotide + Diphosphate + ADP + Orthophosphate <=> Nicotinate + 5-Phospho-alpha-D-ribose 1-diphosphate + ATP + H2O + H+ (R01724, EC 6.3.4.21). Catalysed by nicotinate phosphoribosyltransferase: NAPRT (102184920).
Nicotinate D-ribonucleotide => Nicotinate D-ribonucleoside. Nicotinate D-ribonucleotide + H2O <=> Nicotinate D-ribonucleoside + Orthophosphate (R03346, EC 3.1.3.5). Catalysed by 5'-nucleotidase: NT5C (102172480), 102177447, NT5DC4 (102181400), NT5C2 (102183758), NT5M (102183821), NT5C1A (102191298); 5'-nucleotidase: NT5E (102189125).
Nicotinate D-ribonucleoside <=> Nicotinate. Nicotinate D-ribonucleoside + Orthophosphate <=> Nicotinate + alpha-D-Ribose 1-phosphate + H+ (R02295, EC 2.4.2.1). Catalysed by purine-nucleoside phosphorylase: 102176691, PNP (102176963).
Nicotinate D-ribonucleoside => Nicotinate D-ribonucleotide. Nicotinate D-ribonucleotide + ADP <=> Nicotinate D-ribonucleoside + ATP (R03347, EC 2.7.1.173). Catalysed by nicotinamide/nicotinate riboside kinase: NMRK2 (102176599), NMRK1 (102185920).
Deamino-NAD+ => Nicotinate D-ribonucleotide. Deamino-NAD+ + H2O <=> AMP + Nicotinate D-ribonucleotide (R03004, EC 3.6.1.22, 3.6.1.9). Catalysed by ectonucleotide pyrophosphatase/phosphodiesterase family member 1/3: ENPP3 (102169872), ENPP1 (102190787); NAD+ diphosphatase: NUDT12 (102168824), NUDT13 (102180459).
NAD+ => Nicotinamide. NAD+ + H2O <=> Nicotinamide + ADP-ribose (R00102, EC 3.2.2.6). Catalysed by ADP-ribosyl cyclase 1: CD38 (102172881); ADP-ribosyl cyclase 2: BST1 (102169848); NAD(+) hydrolase SARM1: SARM1 (102191266).
Nicotinamide => 1-Methylnicotinamide. S-Adenosyl-L-methionine + Nicotinamide + H+ <=> S-Adenosyl-L-homocysteine + 1-Methylnicotinamide (R01269, EC 2.1.1.1). Catalysed by nicotinamide N-methyltransferase: 102180514.
1-Methylnicotinamide => N1-Methyl-4-pyridone-5-carboxamide. 1-Methylnicotinamide + Oxygen + H2O <=> N1-Methyl-4-pyridone-5-carboxamide + Hydrogen peroxide + H+ (R04085, EC 1.2.3.1). Catalysed by aldehyde oxidase: 102171556, 102187632, 102188176.
1-Methylnicotinamide => N1-Methyl-2-pyridone-5-carboxamide. 1-Methylnicotinamide + Oxygen + H2O <=> N1-Methyl-2-pyridone-5-carboxamide + Hydrogen peroxide + H+ (R08408, EC 1.2.3.1). Catalysed by aldehyde oxidase: 102171556, 102187632, 102188176.
NAD+ => Nicotinamide D-ribonucleotide. NAD+ + H2O <=> AMP + Nicotinamide D-ribonucleotide (R00103, EC 3.6.1.22, 3.6.1.9). Catalysed by ectonucleotide pyrophosphatase/phosphodiesterase family member 1/3: ENPP3, ENPP1; NAD+ diphosphatase: NUDT12, NUDT13.
Nicotinamide D-ribonucleotide <=> NAD+. ATP + Nicotinamide D-ribonucleotide <=> Diphosphate + NAD+ (R00137, EC 2.7.7.1, 2.7.7.18). Catalysed by nicotinamide mononucleotide adenylyltransferase: NMNAT2, NMNAT1, NMNAT3.
NAD+ => NADP+. ATP + NAD+ <=> ADP + NADP+ (R00104, EC 2.7.1.23). Catalysed by NAD+ kinase: NADK2 (102172298), NADK (102187340).
NADP+ => Nicotinamide. NADP+ + Nicotinate <=> Nicotinamide + Nicotinic acid adenine dinucleotide phosphate (R00119, EC 2.4.99.20). Catalysed by ADP-ribosyl cyclase 1: CD38; ADP-ribosyl cyclase 2: BST1.
NAD+ => Nicotinamide. NAD+ + Histone N6-acetyl-L-lysine + H2O <=> Nicotinamide + Histone-L-lysine + O-Acetyl-ADP-ribose + H+ (R10633, EC 2.3.1.286). Catalysed by NAD-dependent protein deacetylase sirtuin 1: SIRT1 (102180824); NAD-dependent protein deacetylase sirtuin 2: SIRT2 (102181151); NAD-dependent protein deacetylase sirtuin 3: SIRT3 (102181661); NAD-dependent protein deacetylase/lipoamidase sirtuin 4: SIRT4 (102171640); NAD-dependent protein deacetylase sirtuin 5: SIRT5 (100860989); NAD-dependent protein deacetylase sirtuin 6: SIRT6 (102174381); NAD-dependent protein deacetylase sirtuin 7: SIRT7 (102168297).
NAD+ => Nicotinamide. NAD+ + Protein N6-acetyl-L-lysine + H2O <=> Nicotinamide + Protein lysine + O-Acetyl-ADP-ribose + H+ (R10634, EC 2.3.1.286). Catalysed by NAD-dependent protein deacetylase sirtuin 1: SIRT1; NAD-dependent protein deacetylase sirtuin 2: SIRT2; NAD-dependent protein deacetylase sirtuin 3: SIRT3; NAD-dependent protein deacetylase/lipoamidase sirtuin 4: SIRT4; NAD-dependent protein deacetylase sirtuin 5: SIRT5; NAD-dependent protein deacetylase sirtuin 6: SIRT6; NAD-dependent protein deacetylase sirtuin 7: SIRT7.
NAD+ <=> NADP+. NADPH + NAD+ + H+ <=> NADP+ + NADH + H+ (R13176, EC 7.1.1.1). Catalysed by proton-translocating NAD(P)+ transhydrogenase: NNT (102174599).
Nicotinamide D-ribonucleotide <=> Nicotinamide. Nicotinamide D-ribonucleotide + Diphosphate <=> Nicotinamide + 5-Phospho-alpha-D-ribose 1-diphosphate (R01271, EC 2.4.2.12). Catalysed by nicotinamide phosphoribosyltransferase: NAMPT (102173810).
Nicotinamide D-ribonucleotide => Nicotinamide-beta-riboside. Nicotinamide D-ribonucleotide + H2O <=> Nicotinamide-beta-riboside + Orthophosphate (R02323, EC 3.1.3.5). Catalysed by 5'-nucleotidase: NT5C, 102177447, NT5DC4, NT5C2, NT5M, NT5C1A; 5'-nucleotidase: NT5E.
Nicotinamide-beta-riboside <=> Nicotinamide. Nicotinamide-beta-riboside + Orthophosphate <=> Nicotinamide + alpha-D-Ribose 1-phosphate (R02294, EC 2.4.2.1). Catalysed by purine-nucleoside phosphorylase: 102176691, PNP.
Nicotinamide-beta-riboside => Nicotinamide D-ribonucleotide. ATP + Nicotinamide-beta-riboside <=> ADP + Nicotinamide D-ribonucleotide (R02324, EC 2.7.1.22). Catalysed by nicotinamide/nicotinate riboside kinase: NMRK2, NMRK1.

The pathway described above: Nicotinate and nicotinamide metabolism - Capra hircus (goat)
KEGG pathway chx00760
Class: Metabolism > Metabolism of cofactors and vitamins

## Modules complete in this genome
NAD biosynthesis, tryptophan => quinolinate => NAD (M00912)
